# Alanine, aspartate and glutamate metabolism - Serpentinimonas maccroryi
KEGG pathway cbab00250
Organism: Serpentinimonas maccroryi (Prokaryotes > Bacteria > Betaproteobacteria > Serpentinimonas)
Derived from the reference map by orthology, which does not show that the pathway is active here.
Class: Metabolism > Amino acid metabolism

GABA (gamma-Aminobutyrate) shunt (module M00027, partly present):
1) L-Glutamate => 4-Aminobutanoate. Reaction R00261. No gene is listed for this step.
2) 4-Aminobutanoate <=> Succinate semialdehyde. 4-Aminobutanoate + 2-Oxoglutarate <=> Succinate semialdehyde + L-Glutamate (R01648, EC 2.6.1.19). Catalysed by 4-aminobutyrate aminotransferase / (S)-3-amino-2-methylpropionate transaminase / 5-aminovalerate transaminase: SMCB_0777.
3) Succinate semialdehyde => Succinate. Succinate semialdehyde + NAD+ + H2O <=> Succinate + NADH + H+ (R00713, EC 1.2.1.16). Catalysed by succinate-semialdehyde dehydrogenase / glutarate-semialdehyde dehydrogenase: SMCB_0767. Alternatively: Succinate semialdehyde + NADP+ + H2O <=> Succinate + NADPH + H+ (R00714, EC 1.2.1.16, 1.2.1.79). Catalysed by succinate-semialdehyde dehydrogenase / glutarate-semialdehyde dehydrogenase: SMCB_0767.

Further reactions:
* L-Glutamate <=> Ammonia + 2-Oxoglutarate. L-Glutamate + NAD+ + H2O <=> 2-Oxoglutarate + Ammonia + NADH + H+ (R00243, EC 1.4.1.3). Catalysed by glutamate dehydrogenase (NAD(P)+): SMCB_1290.
* L-Glutamate <=> Ammonia + 2-Oxoglutarate. L-Glutamate + NADP+ + H2O <=> 2-Oxoglutarate + Ammonia + NADPH + H+ (R00248, EC 1.4.1.13, 1.4.1.3, 1.4.1.4). Catalysed by glutamate dehydrogenase (NAD(P)+): SMCB_1290; glutamate dehydrogenase (NADP+): SMCB_1371; glutamate synthase (NADPH) large chain: gltB (SMCB_1876); glutamate synthase (NADPH) small chain: gltD (SMCB_1875).
* L-Glutamine + 2-Oxoglutarate => L-Glutamate. 2 L-Glutamate + NADP+ <=> L-Glutamine + 2-Oxoglutarate + NADPH + H+ (R00114, EC 1.4.1.13). Catalysed by glutamate synthase (NADPH) large chain: gltB; glutamate synthase (NADPH) small chain: gltD.
* L-Glutamate => L-Glutamine. ATP + L-Glutamate + Ammonia <=> ADP + Orthophosphate + L-Glutamine (R00253, EC 6.3.1.2). Catalysed by glutamine synthetase: SMCB_2224, SMCB_0180.
* L-Glutamine => Ammonia + L-Glutamate. L-Glutamine + H2O <=> L-Glutamate + Ammonia (R00256, EC 6.3.5.5). Catalysed by carbamoyl-phosphate synthase large subunit: carB (SMCB_1311); carbamoyl-phosphate synthase small subunit: carA (SMCB_1312).
* L-Glutamine => Carbamoyl phosphate. 2 ATP + L-Glutamine + HCO3- + H2O <=> 2 ADP + Orthophosphate + L-Glutamate + Carbamoyl phosphate (R00575, EC 6.3.5.5). Catalysed by carbamoyl-phosphate synthase large subunit: carB; carbamoyl-phosphate synthase small subunit: carA.
* L-Glutamine => D-Glucosamine 6-phosphate. L-Glutamine + D-Fructose 6-phosphate <=> L-Glutamate + D-Glucosamine 6-phosphate (R00768, EC 2.6.1.16). Catalysed by glutamine---fructose-6-phosphate transaminase (isomerizing): glmS (SMCB_0131).
* L-Glutamine => 5-Phosphoribosylamine. 5-Phosphoribosylamine + Diphosphate + L-Glutamate <=> L-Glutamine + 5-Phospho-alpha-D-ribose 1-diphosphate + H2O (R01072, EC 2.4.2.14). Catalysed by amidophosphoribosyltransferase: purF (SMCB_0525).
* (S)-1-Pyrroline-5-carboxylate <=> L-Glutamate. (S)-1-Pyrroline-5-carboxylate + NAD+ + 2 H2O <=> L-Glutamate + NADH + H+ (R00707, EC 1.2.1.88). Catalysed by RHH-type transcriptional regulator, proline utilization regulon repressor / proline dehydrogenase / delta 1-pyrroline-5-carboxylate dehydrogenase: SMCB_0975.
* (S)-1-Pyrroline-5-carboxylate <=> L-Glutamate. (S)-1-Pyrroline-5-carboxylate + NADP+ + 2 H2O <=> L-Glutamate + NADPH + H+ (R00708, EC 1.2.1.88). Catalysed by RHH-type transcriptional regulator, proline utilization regulon repressor / proline dehydrogenase / delta 1-pyrroline-5-carboxylate dehydrogenase: SMCB_0975.
* L-Alanine <=> Pyruvate. L-Alanine + 2-Oxoglutarate <=> Pyruvate + L-Glutamate (R00258, EC 2.6.1.2). Catalysed by alanine-synthesizing transaminase: SMCB_1284.
* L-Aspartate => Oxaloacetate. L-Aspartate + H2O + Oxygen <=> Oxaloacetate + Ammonia + Hydrogen peroxide (R00357, EC 1.4.3.16). Catalysed by L-aspartate oxidase: nadB (SMCB_1055).
* L-Asparagine => L-Aspartate. L-Asparagine + H2O <=> L-Aspartate + Ammonia (R00485, EC 3.5.1.1). Catalysed by L-asparaginase: SMCB_1019.
* L-Aspartate => N6-(1,2-Dicarboxyethyl)-AMP. GTP + IMP + L-Aspartate <=> GDP + Orthophosphate + N6-(1,2-Dicarboxyethyl)-AMP (R01135, EC 6.3.4.4). Catalysed by adenylosuccinate synthase: purA (SMCB_1364).
* N6-(1,2-Dicarboxyethyl)-AMP => Fumarate. N6-(1,2-Dicarboxyethyl)-AMP <=> Fumarate + AMP (R01083, EC 4.3.2.2). Catalysed by adenylosuccinate lyase: purB (SMCB_2004).
* L-Aspartate => N-Carbamoyl-L-aspartate. Carbamoyl phosphate + L-Aspartate <=> Orthophosphate + N-Carbamoyl-L-aspartate (R01397, EC 2.1.3.2). Catalysed by aspartate carbamoyltransferase catalytic subunit: pyrB (SMCB_1567).
* L-Aspartate => N-(L-Arginino)succinate. ATP + L-Citrulline + L-Aspartate <=> AMP + Diphosphate + N-(L-Arginino)succinate (R01954, EC 6.3.4.5). Catalysed by argininosuccinate synthase: SMCB_0520.
* N-(L-Arginino)succinate => Fumarate. N-(L-Arginino)succinate <=> Fumarate + L-Arginine (R01086, EC 4.3.2.1). Catalysed by argininosuccinate lyase: SMCB_0170.
